A KEGG organism pathway
Organism: Lentisphaera profundi (Prokaryotes > Bacteria > Lentisphaerota > Lentisphaera)
Derived from the reference map by orthology, which does not show that the pathway is active here.
Only part of this genome's gene assignments is listed here.

## Genes
* cysE (PQO03_14690): serine O-acetyltransferase [K00640; EC 2.3.1.30]
* PQO03_06840: MraY family glycosyltransferase [K02851; EC 2.7.8.33, 2.7.8.35]
* PQO03_20445: MraY family glycosyltransferase [K02851; EC 2.7.8.33, 2.7.8.35]
* PQO03_03440: glycosyltransferase [K11936; EC 2.4.1.-]

Name of this pathway: Exopolysaccharide biosynthesis - Lentisphaera profundi
KEGG pathway lpro00543
Class: Metabolism > Glycan biosynthesis and metabolism
